Cell cycle organisation > cell cycle control > regulation > regulatory kinase (WEE1)
Daucus carota, MapMan bin assignment (PLAZA 5.0)

Identifier: 13.1.2.4
Parent bin: Cell cycle organisation > cell cycle control > regulation

Genes assigned to this bin (2):
- DCAR_012399
- DCAR_018342
